One subsystem of Gut microbiome atlas model msp_0961, a genome-scale metabolic model of unclassified Clostridiales 2 (metagenomic species pangenome msp_0961): 12 reactions.
The model file names no subsystems; reactions are grouped by the subsystem or pathway that their identifiers have in BiGG, VMH, KEGG or MetaCyc, so a group may be only a fragment of its pathway.

1. L-2-Aminoadipate:2-oxoglutarate aminotransferase, EC 2.6.1.39
   2-Oxoglutarate + L-2-Aminoadipate ⇌ L-Glutamate + 2-Oxoadipate  (cytosol)

2. Acetyl-L,L-diaminopimelate aminotransferase, EC 2.6.1.-
   2-Oxoglutarate + N-acetyl-LL-2,6-diaminopimelate ⇌ L-Glutamate + L-2-Acetamido-6-oxopimelate  (cytosol)

3. Acetyl-CoA:L-2,3,4,5-tetrahydrodipicolinate N2-acetyltransferase, EC 2.3.1.89
   H2O + Acetyl-CoA + tetrahydrodipicolinate ⇌ CoA + L-2-Acetamido-6-oxopimelate  (cytosol)

4. N6-Acetyl-LL-2,6-diaminoheptanedioate amidohydrolase, EC 3.5.1.47
   H2O + N-acetyl-LL-2,6-diaminopimelate → Acetate + LL-2,6-Diaminopimelate  (cytosol)

5. N-Succinyl-LL-2,6-diaminoheptanedioate amidohydrolase, EC 3.5.1.18
   H2O + N-Succinyl-L-2,6-diaminopimelate ⇌ Succinate + LL-2,6-Diaminopimelate  (cytosol)

6. LL-2,6-Diaminoheptanedioate 2-epimerase, EC 5.1.1.7
   LL-2,6-Diaminopimelate ⇌ meso-2,6-Diaminopimelate  (cytosol)

7. meso-2,6-Diaminoheptanedioate carboxy-lyase, EC 4.1.1.20
   H+ + meso-2,6-Diaminopimelate → CO2 + L-Lysine  (cytosol)

8. UDP-N-acetylmuramoyl-L-alanyl-D-glutamate:meso-2,6-, EC 6.3.2.13
   ATP + meso-2,6-Diaminopimelate + UDP-N-acetylmuramoyl-L-alanyl-D-glutamate → ADP + Phosphate + H+ + UDP-N-acetylmuramoyl-L-alanyl-D-gamma-glutamyl-meso-2-6-diaminopimelate  (cytosol)

9. UDP-N-acetylmuramoyl-L-alanyl-D-glutamyl-meso-2,6-, EC 6.3.2.10, 6.3.2.15
   ATP + Ala-Ala + UDP-N-acetylmuramoyl-L-alanyl-D-gamma-glutamyl-meso-2-6-diaminopimelate → ADP + Phosphate + H+ + UDP-N-acetylmuramoyl-L-alanyl-D-glutamyl-6-carboxy-L-lysyl-D-alanyl- D-alanine  (cytosol)

10. LL-2,6-diaminoheptanedioate:2-oxoglutarate aminotransferase, EC 2.6.1.83
   2-Oxoglutarate + LL-2,6-Diaminopimelate → H2O + L-Glutamate + H+ + tetrahydrodipicolinate  (cytosol)

11. 2,3,4,5-Tetrahydrodipicolinate:NAD+ oxidoreductase, EC 1.3.1.26
   NAD + tetrahydrodipicolinate ⇌ NADH + H+ + Dihydrodipicolinate  (cytosol)

12. 2,3,4,5-Tetrahydrodipicolinate:NADP+ oxidoreductase, EC 1.3.1.26
   NADP + tetrahydrodipicolinate ⇌ NADPH + H+ + Dihydrodipicolinate  (cytosol)

Subsystem: Lysine biosynthesis